EMBL GEMs Mycobacterium parmense DSM 44553: Aromatic Acid Breakdown
Organism: Mycobacterium parmense DSM 44553
3 reactions and 2 genes.
The model file names no subsystems; reactions are grouped by the subsystem or pathway that their identifiers have in BiGG, VMH, KEGG or MetaCyc, so a group may be only a fragment of its pathway.

- H+ [periplasm] + 3 Hydroxyphenylacetic acid [periplasm] => H+ [cytosol] + 3 Hydroxyphenylacetic acid [cytosol]. HPA permease, encoded by WP_085270049.1.
- H+ + NADH + O2 + 3 Hydroxyphenylacetic acid => H2O + NAD+ + 3-4-Dihydroxyphenylacetate in the cytosol. HPA monooxygenase (EC 1.14.14.9), no gene assigned.
- Phenylacetic acid [extracellular space] <=> Phenylacetic acid [periplasm]. Phenylacetic acid transport via outer membrane porin, encoded by WP_085267553.1.

Genes: WP_085270049.1, WP_085267553.1